# Glycolysis / Gluconeogenesis - Hydrogenimonas cancrithermarum
KEGG pathway hcj00010
Organism: Hydrogenimonas cancrithermarum (Prokaryotes > Bacteria > Campylobacterota > Hydrogenimonas)
Genes are placed on KEGG's reference pathway by orthology. The organism may not use every step.
Class: Metabolism > Carbohydrate metabolism

Glycolysis is the process of converting glucose into pyruvate and generating small amounts of ATP (energy) and NADH (reducing power). It is a central pathway that produces important precursor metabolites: six-carbon compounds of glucose-6P and fructose-6P and three-carbon compounds of glycerone-P, glyceraldehyde-3P, glycerate-3P, phosphoenolpyruvate, and pyruvate. Acetyl-CoA, another important precursor metabolite, is produced by oxidative decarboxylation of pyruvate. When the enzyme genes of this pathway are examined in completely sequenced genomes, the reaction steps of three-carbon compounds from glycerone-P to pyruvate form a conserved core module, which is found in almost all organisms and which sometimes contains operon structures in bacterial genomes. Gluconeogenesis is a synthesis pathway of glucose from noncarbohydrate precursors. It is essentially a reversal of glycolysis with minor variations of alternative paths.

Gluconeogenesis, oxaloacetate => fructose-6P (module M00003, complete in this genome)
1. Oxaloacetate => Phosphoenolpyruvate. ATP + Oxaloacetate <=> ADP + Phosphoenolpyruvate + CO2 (R00341, EC 4.1.1.49). Catalysed by phosphoenolpyruvate carboxykinase (ATP): pckA (HCR_08160).
2. Phosphoenolpyruvate <=> 2-Phospho-D-glycerate. 2-Phospho-D-glycerate <=> Phosphoenolpyruvate + H2O (R00658, EC 4.2.1.11). Catalysed by enolase 1/2/3: eno_1 (HCR_00870), eno_2 (HCR_11740), eno_3 (HCR_12910).
3. 2-Phospho-D-glycerate <=> 3-Phospho-D-glycerate (R01518, EC 5.4.2.11, 5.4.2.12). Catalysed by 2,3-bisphosphoglycerate-dependent phosphoglycerate mutase: gpmA (HCR_21830); 2,3-bisphosphoglycerate-independent phosphoglycerate mutase: gpmI (HCR_10020).
4. 3-Phospho-D-glycerate <=> 3-Phospho-D-glyceroyl phosphate. ATP + 3-Phospho-D-glycerate <=> ADP + 3-Phospho-D-glyceroyl phosphate (R01512, EC 2.7.2.3). Catalysed by phosphoglycerate kinase: pgk (HCR_10300).
5. 3-Phospho-D-glyceroyl phosphate <=> D-Glyceraldehyde 3-phosphate. D-Glyceraldehyde 3-phosphate + Orthophosphate + NAD+ <=> 3-Phospho-D-glyceroyl phosphate + NADH + H+ (R01061, EC 1.2.1.12). Catalysed by glyceraldehyde 3-phosphate dehydrogenase (phosphorylating): gapA_1 (HCR_10310), gapA_2 (HCR_21780).
6. D-Glyceraldehyde 3-phosphate <=> Glycerone phosphate (R01015, EC 5.3.1.1). Catalysed by triosephosphate isomerase (TIM): tpiA (HCR_10290).
7. Glycerone phosphate + D-Glyceraldehyde 3-phosphate <=> D-Fructose 1,6-bisphosphate. D-Fructose 1,6-bisphosphate <=> Glycerone phosphate + D-Glyceraldehyde 3-phosphate (R01068, EC 4.1.2.13). Catalysed by fructose-bisphosphate aldolase, class II: fbaA (HCR_20890); fructose-bisphosphate aldolase / 6-deoxy-5-ketofructose 1-phosphate synthase: HCR_00780.
8. D-Fructose 1,6-bisphosphate => D-Fructose 6-phosphate. D-Fructose 1,6-bisphosphate + H2O <=> D-Fructose 6-phosphate + Orthophosphate (R00762, EC 3.1.3.11). Catalysed by fructose-1,6-bisphosphatase I: fbp (HCR_22470).

Pyruvate oxidation, pyruvate => acetyl-CoA (module M00307, complete in this genome)
1. Pyruvate + Thiamin diphosphate => 2-(alpha-Hydroxyethyl)thiamine diphosphate. Pyruvate + Thiamin diphosphate <=> 2-(alpha-Hydroxyethyl)thiamine diphosphate + CO2 (R00014, EC 1.2.4.1). Catalysed by pyruvate dehydrogenase E1 component subunit alpha: pdhA (HCR_00620); pyruvate dehydrogenase E1 component subunit beta: acoB (HCR_00630).
2. 2-(alpha-Hydroxyethyl)thiamine diphosphate + Enzyme N6-(lipoyl)lysine <=> [Dihydrolipoyllysine-residue acetyltransferase] S-acetyldihydrolipoyllysine + Thiamin diphosphate (R03270, EC 1.2.4.1). Catalysed by pyruvate dehydrogenase E1 component subunit alpha: pdhA; pyruvate dehydrogenase E1 component subunit beta: acoB.
3. [Dihydrolipoyllysine-residue acetyltransferase] S-acetyldihydrolipoyllysine <=> Acetyl-CoA + Enzyme N6-(dihydrolipoyl)lysine. Acetyl-CoA + Enzyme N6-(dihydrolipoyl)lysine <=> CoA + [Dihydrolipoyllysine-residue acetyltransferase] S-acetyldihydrolipoyllysine (R02569, EC 2.3.1.12). Catalysed by pyruvate dehydrogenase E2 component (dihydrolipoyllysine-residue acetyltransferase): HCR_00640, HCR_00670.
- Alternative to steps 1-3: Pyruvate => Acetyl-CoA. Pyruvate + CoA + NAD+ <=> Acetyl-CoA + CO2 + NADH + H+ (R00209, EC 1.2.1.104). Catalysed by pyruvate dehydrogenase E1 component subunit alpha: pdhA; pyruvate dehydrogenase E1 component subunit beta: acoB; dihydrolipoyl dehydrogenase: bkdD (HCR_00690); pyruvate dehydrogenase E2 component (dihydrolipoyllysine-residue acetyltransferase): HCR_00640, HCR_00670. Alternatively: 2 Reduced ferredoxin + Acetyl-CoA + CO2 + 2 H+ <=> 2 Oxidized ferredoxin + Pyruvate + CoA (R01196, EC 1.2.7.1, 1.2.7.11). Catalysed by pyruvate ferredoxin oxidoreductase alpha subunit: porA (HCR_11110); pyruvate ferredoxin oxidoreductase beta subunit: HCR_11100; pyruvate ferredoxin oxidoreductase delta subunit: porD (HCR_11120); pyruvate ferredoxin oxidoreductase gamma subunit: HCR_11130; 2-oxoglutarate/2-oxoacid ferredoxin oxidoreductase subunit alpha: oorA (HCR_04750); 2-oxoglutarate/2-oxoacid ferredoxin oxidoreductase subunit beta: oorB (HCR_04740). Alternatively: Pyruvate + CoA + Oxidized flavodoxin <=> Acetyl-CoA + CO2 + Reduced flavodoxin (R10866, EC 1.2.8.1). Catalysed by pyruvate synthase (flavodoxin) subunit B: HCR_11100; pyruvate synthase (flavodoxin) subunit C: HCR_11130; pyruvate synthase (flavodoxin) subunit D: porD.
4. Enzyme N6-(dihydrolipoyl)lysine <=> Enzyme N6-(lipoyl)lysine. Enzyme N6-(dihydrolipoyl)lysine + NAD+ <=> Enzyme N6-(lipoyl)lysine + NADH + H+ (R07618, EC 1.8.1.4). Catalysed by dihydrolipoyl dehydrogenase: bkdD.

Glycolysis (Embden-Meyerhof pathway), glucose => pyruvate (module M00001, partly present)
1. alpha-D-Glucose => alpha-D-Glucose 6-phosphate. Reaction R01786 or R02189 or R09085. No gene is listed for this step.
2. alpha-D-Glucose 6-phosphate <=> D-Fructose 6-phosphate (R13199, EC 5.3.1.9). Catalysed by glucose-6-phosphate isomerase: pgi (HCR_00440).
3. D-Fructose 6-phosphate => D-Fructose 1,6-bisphosphate. ATP + D-Fructose 6-phosphate <=> ADP + D-Fructose 1,6-bisphosphate (R00756, EC 2.7.1.11). Catalysed by 6-phosphofructokinase 1: pfkA (HCR_00480).
4. D-Fructose 1,6-bisphosphate <=> Glycerone phosphate + D-Glyceraldehyde 3-phosphate. Reaction R01068 (fbaA, HCR_00780), as in step 7 of module M00003.
5. Glycerone phosphate <=> D-Glyceraldehyde 3-phosphate. Reaction R01015 (tpiA), as in step 6 of module M00003.
6. D-Glyceraldehyde 3-phosphate <=> 3-Phospho-D-glyceroyl phosphate. Reaction R01061 (gapA_1, gapA_2), as in step 5 of module M00003.
7. 3-Phospho-D-glyceroyl phosphate <=> 3-Phospho-D-glycerate. Reaction R01512 (pgk), as in step 4 of module M00003.
8. 3-Phospho-D-glycerate <=> 2-Phospho-D-glycerate. Reaction R01518 (gpmA, gpmI), as in step 3 of module M00003.
9. 2-Phospho-D-glycerate <=> Phosphoenolpyruvate. Reaction R00658 (eno_1, eno_2, eno_3), as in step 2 of module M00003.
10. Phosphoenolpyruvate => Pyruvate. ATP + Pyruvate <=> ADP + Phosphoenolpyruvate (R00200, EC 2.7.1.40). Catalysed by pyruvate kinase: HCR_00460.

Further reactions
- alpha-D-Glucose 6-phosphate <=> beta-D-Glucose 6-phosphate (R02739, EC 5.3.1.9). Catalysed by glucose-6-phosphate isomerase: pgi.
- alpha-D-Glucose 6-phosphate <=> beta-D-Fructose 6-phosphate (R02740, EC 5.3.1.9). Catalysed by glucose-6-phosphate isomerase: pgi.
- Pyruvate <=> Phosphoenolpyruvate. ATP + Pyruvate + H2O <=> AMP + Phosphoenolpyruvate + Orthophosphate (R00199, EC 2.7.9.2). Catalysed by pyruvate, water dikinase: HCR_00760.
- Acetate => Acetyl-CoA. ATP + Acetate + CoA <=> AMP + Diphosphate + Acetyl-CoA (R00235, EC 6.2.1.1). Catalysed by acetyl-CoA synthetase: acsA_1 (HCR_00610), acsA_2 (HCR_20500).
- Ethanol <=> Acetaldehyde. Ethanol + NAD+ <=> Acetaldehyde + NADH + H+ (R00754, EC 1.1.1.1). Catalysed by alcohol dehydrogenase: adh2 (HCR_14920).
- D-Glucose 1-phosphate <=> alpha-D-Glucose 6-phosphate (R00959, EC 5.4.2.2). Catalysed by phosphoglucomutase: celB (HCR_00430); phosphomannomutase / phosphoglucomutase: algC (HCR_01060).

Compounds on the reference map, across all species
Pyruvate; Acetyl-CoA; D-Glucose; Acetate; Oxaloacetate; Thiamin diphosphate; Phosphoenolpyruvate; Acetaldehyde; D-Fructose 6-phosphate; D-Glucose 1-phosphate; Glycerone phosphate; D-Glyceraldehyde 3-phosphate; (S)-Lactate; 3-Phospho-D-glycerate; beta-D-Glucose; 3-Phospho-D-glyceroyl phosphate; alpha-D-Glucose; D-Fructose 1,6-bisphosphate; Ethanol; 2-Phospho-D-glycerate; alpha-D-Glucose 6-phosphate; 2,3-Bisphospho-D-glycerate; beta-D-Glucose 6-phosphate; Salicin; 2-(alpha-Hydroxyethyl)thiamine diphosphate; Arbutin; Arbutin 6-phosphate; Salicin 6-phosphate; Enzyme N6-(lipoyl)lysine; Enzyme N6-(dihydrolipoyl)lysine; [Dihydrolipoyllysine-residue acetyltransferase] S-acetyldihydrolipoyllysine

Modules complete in this genome
- Glycolysis, core module involving three-carbon compounds (M00002)
- Gluconeogenesis, oxaloacetate => fructose-6P (M00003)
- Pyruvate oxidation, pyruvate => acetyl-CoA (M00307)

Related pathways
- Citrate cycle (TCA cycle); Pentose phosphate pathway; Starch and sucrose metabolism; Pyruvate metabolism; Propanoate metabolism; Carbon fixation by Calvin cycle
